A KEGG organism pathway
Organism: Agromyces soli (Prokaryotes > Bacteria > Actinomycetota > Agromyces)
Projected from a reference pathway through KEGG orthologs, so not all of it need apply to this organism.

Genes
- secY (MTP13_09395): preprotein translocase subunit SecY [K03076]
- secE (MTP13_01710): preprotein translocase subunit SecE [K03073]
- secG (MTP13_13765): preprotein translocase subunit SecG [K03075]
- secD (MTP13_13425): protein translocase subunit SecD [K03072]
- secF (MTP13_13430): protein translocase subunit SecF [K03074]
- yajC (MTP13_13420): preprotein translocase subunit YajC [K03210]
- yidC (MTP13_04680): membrane protein insertase YidC [K03217]
- yidC (MTP13_09040): membrane protein insertase YidC [K03217]
- secA (MTP13_17005): preprotein translocase subunit SecA [K03070; EC 7.4.2.8]
- ffh (MTP13_12780): signal recognition particle protein [K03106; EC 3.6.5.4]
- ffs (MTP13_10380): signal recognition particle sRNA small type [K01983]
- ftsY (MTP13_12770): signal recognition particle-docking protein FtsY [K03110]
- tatA (MTP13_14245): twin-arginine translocase TatA/TatE family subunit [K03116]
- MTP13_11465: twin-arginine translocase TatA/TatE family subunit [K03117]
- tatC (MTP13_14250): twin-arginine translocase subunit TatC [K03118]
- lepB (MTP13_12825): signal peptidase I [K03100; EC 3.4.21.89]
- lspA (MTP13_15160): signal peptidase II [K03101; EC 3.4.23.36]
- MTP13_10410: hypothetical protein [K13280; EC 3.4.21.89]

Name of this pathway: Protein export - Agromyces soli
KEGG pathway asoi03060
Class: Genetic Information Processing > Folding, sorting and degradation
